L-proline biosynthesis in Trichinella papuae

Class: Amino-acid biosynthesis. Proteins placed by automatic annotation (unreviewed entries).

Sub-pathway: L-glutamate 5-semialdehyde from L-glutamate
Step 2 of 2: glutamate-5-semialdehyde dehydrogenase (EC 1.2.1.41); glutamate 5-kinase (EC 2.7.2.11). Genes: alh-13 (T10_9209, A0A0V1MZM1)
  L-glutamate 5-semialdehyde + phosphate + NADP(+) = L-glutamyl 5-phosphate + NADPH + H(+) [RHEA:19541]
  L-glutamate + ATP = L-glutamyl 5-phosphate + ADP [RHEA:14877]

Sub-pathway: L-glutamate 5-semialdehyde from L-ornithine
Step 1 of 1: ornithine aminotransferase (EC 2.6.1.13). Genes: Oat (T10_1282, A0A0V1MYR7)
  a 2-oxocarboxylate + L-ornithine = L-glutamate 5-semialdehyde + an L-alpha-amino acid [RHEA:13877]

Sub-pathway: L-proline from L-glutamate 5-semialdehyde
Step 1 of 1: pyrroline-5-carboxylate reductase (EC 1.5.1.2). Genes: PROC1 (T10_11022, A0A0V1MP48)
  L-proline + NADP(+) = (S)-1-pyrroline-5-carboxylate + NADPH + 2 H(+) [RHEA:14109]
  L-proline + NAD(+) = (S)-1-pyrroline-5-carboxylate + NADH + 2 H(+) [RHEA:14105]

Not placed at a step:
Other members. Genes: Oat (T10_1563, A0A0V1N6W6)
